# Protein modification > glycosylation > N-linked glycosylation > paucimannosidic N-glycan formation > beta-N-acetylhexosaminidase (HEXO)

Organism: Oryza sativa ssp. indica
Source: MapMan bin assignment (PLAZA 5.0)

Genes assigned to this bin (5):
- OsR498G0102491600.01
- OsR498G0305467000.01
- OsR498G0509606200.01
- OsR498G0510845100.01
- OsR498G0714620200.01

Identifier: 18.1.1.7.1
Parent bin: Protein modification > glycosylation > N-linked glycosylation > paucimannosidic N-glycan formation
